Pyridoxal 5'-phosphate biosynthesis in Lentzea alba

Class: Cofactor biosynthesis. Proteins placed by automatic annotation (unreviewed entries).

Member: pyridoxal 5'-phosphate synthase (glutamine hydrolyzing) (EC 4.3.3.6). Genes: pdxS (G7043_43140, A0A7C9RZ92)
  aldehydo-D-ribose 5-phosphate + D-glyceraldehyde 3-phosphate + L-glutamine = pyridoxal 5'-phosphate + L-glutamate + phosphate + 3 H2O + H(+) [RHEA:31507]
Member: pyridoxal 5'-phosphate synthase (glutamine hydrolyzing) (EC 4.3.3.6); glutaminase (EC 3.5.1.2). Genes: pdxT (G7043_43075, A0A7C9VWC4)
  aldehydo-D-ribose 5-phosphate + D-glyceraldehyde 3-phosphate + L-glutamine = pyridoxal 5'-phosphate + L-glutamate + phosphate + 3 H2O + H(+) [RHEA:31507]
  L-glutamine + H2O = L-glutamate + NH4(+) [RHEA:15889]
